DUMP biosynthesis in Rhinoptilus africanus

Class: Pyrimidine metabolism. Proteins placed by automatic annotation (unreviewed entries).

Sub-pathway: dUMP from dCTP (dUTP route)
Step 2 of 2: dUTP diphosphatase (EC 3.6.1.23). Genes: Dut (RHIAFR_R13621, A0A7L1IJK3)
  dUTP + H2O = dUMP + diphosphate + H(+) [RHEA:10248]
